A KEGG organism pathway
Organism: Oryctolagus cuniculus (rabbit) (Eukaryotes > Animals > Mammals > Lagomorpha)
Projected from a reference pathway through KEGG orthologs, so not all of it need apply to this organism.

## Genes
- SLC4A4 (100008727): electrogenic sodium bicarbonate cotransporter 1 [K13575]
- ATP1B1 (100008749): ATPase Na+/K+ transporting subunit beta 1 [K01540]
- ATP1A2 (100008756): sodium/potassium-transporting ATPase subunit alpha-2 [K01539; EC 7.2.2.13]
- ATP1B3 (100008788): ATPase Na+/K+ transporting subunit beta 3 [K01540]
- AQP1 (100008839): aquaporin-1 [K09864]
- CA2 (100009156): carbonic anhydrase 2 [K18245; EC 4.2.1.1]
- CA4 (100009226): carbonic anhydrase 4 [K18246; EC 4.2.1.1]
- SLC9A3 (100009430): sodium/hydrogen exchanger 3 precursor [K12040]
- ATP1B2 (100009577): ATPase Na+/K+ transporting subunit beta 2 [K01540]
- PCK2 (100144341): phosphoenolpyruvate carboxykinase 2, mitochondrial [K01596; EC 4.1.1.32]
- ATP1A1 (100302415): ATPase Na+/K+ transporting subunit alpha 1 [K01539; EC 7.2.2.13]
- SLC38A3 (100339311): solute carrier family 38 (sodium-coupled neutral amino acid transporter), member 3 [K13576]
- MDH1 (100341412): malate dehydrogenase 1 [K00025; EC 1.1.1.37]
- GLS (100343465): glutaminase [K01425; EC 3.5.1.2]
- SLC25A10 (100348722): solute carrier family 25 (mitochondrial dicarboxylate transporter), member 10 [K13577]
- ATP1A3 (100349382): ATPase Na+/K+ transporting subunit alpha 3 [K01539; EC 7.2.2.13]
- ATP1B4 (100350113): ATPase Na+/K+ transporting family member beta 4 [K01540]
- GLUD1 (100351029): glutamate dehydrogenase 1 [K00261; EC 1.4.1.3]
- GLS2 (100352572): glutaminase 2 [K01425; EC 3.5.1.2]
- ATP1A4 (100358269): ATPase Na+/K+ transporting subunit alpha 4 [K01539; EC 7.2.2.13]
- FXYD2 (103349229): sodium/potassium-transporting ATPase subunit gamma [K01538]
- 127482585: sodium/potassium-transporting ATPase subunit gamma (FXYD domain-containing ion transport regulator 2) [K01538]
- 127487408: glutaminase liver isoform, mitochondrial isoform X1 [K01425; EC 3.5.1.2]

## Compounds on the reference map, across all species
H2O; CO2; Ammonia; L-Glutamate; 2-Oxoglutarate; Oxaloacetate; L-Glutamine; Phosphoenolpyruvate; H+; (S)-Malate; Potassium cation; alpha-D-Glucose; HCO3-; Cl-; Sodium cation; Carbonic acid; NH4OH

This pathway is Proximal tubule bicarbonate reclamation - Oryctolagus cuniculus (rabbit).
KEGG pathway ocu04964
Class: Organismal Systems > Excretory system

One of the major tasks of the renal proximal tubule (PT) is to secrete acid into the tubule lumen, thereby reabsorbing approximately 80% of the filtered bicarbonate (HCO3(-)), as well as generating "new HCO3(-)" for regulating blood pH. In the tubular lumen, filtered HCO3(-) combines with H(+) in a reaction catalyzed by CA IV. The CO2 thus produced rapidly diffuses into the tubular cells and is combined with water to produce intracellular H(+) and HCO3(-), catalyzed by soluble cytoplasmic CA II. HCO3(-) is then cotransported with Na(+) into blood via the NBC-1. The intracellular H(+) produced by CA II is secreted into the tubular lumen predominantly via the NHE-3. The PT creates the "new HCO3(-)" by taking glutamine and metabolizing it to two molecules each of NH4(+) and HCO3(-). The NH4(+) is excreted into the tubular lumen, and the HCO3(-) , which is "new HCO3(-) ," is returned to the blood, where it replaces the HCO3(-) lost earlier in the titration of nonvolatile acids.

## Related pathways
- Glycolysis / Gluconeogenesis; Citrate cycle (TCA cycle); Tight junction

## References
- Koeppen BM. The kidney and acid-base regulation. Adv Physiol Educ 33:275-81 (2009) doi:10.1152/advan.00054.2009
- Boron WF. Acid-base transport by the renal proximal tubule. J Am Soc Nephrol 17:2368-82 (2006) doi:10.1681/ASN.2006060620
- Hayashi M. Physiology and pathophysiology of acid-base homeostasis in the kidney. Intern Med 37:221-5 (1998) PMID:9550618
- Wagner CA et al. Renal acid-base transport: old and new players. Nephron Physiol 103:p1-6 (2006) doi:10.1159/000090217
- Fry AC and Karet FE. Inherited renal acidoses. Physiology (Bethesda) 22:202-11 (2007) doi:10.1152/physiol.00044.2006
- Pereira PC et al. Molecular pathophysiology of renal tubular acidosis. Curr Genomics 10:51-9 (2009) doi:10.2174/138920209787581262
- Igarashi T et al. Unraveling the molecular pathogenesis of isolated proximal renal tubular acidosis. J Am Soc Nephrol 13:2171-7 (2002) doi:10.1097/01.ASN.0000025281.70901.30
- Alper SL. Genetic diseases of acid-base transporters. Annu Rev Physiol 64:899-923 (2002) doi:10.1146/annurev.physiol.64.092801.141759
- Unwin RJ and Capasso G. The renal tubular acidoses. J R Soc Med 94:221-5 (2001) doi:10.1177/014107680109400506
- Rodriguez-Soriano J. New insights into the pathogenesis of renal tubular acidosis--from functional to molecular studies. Pediatr Nephrol 14:1121-36 (2000) doi:10.1007/s004670000407
- Nowik M et al. Genome-wide gene expression profiling reveals renal genes regulated during metabolic acidosis. Physiol Genomics 32:322-34 (2008) doi:10.1152/physiolgenomics.00160.2007
- Curthoys NP. Role of mitochondrial glutaminase in rat renal glutamine metabolism. J Nutr 131:2491S-5S; discussion 2496S-7S (2001) doi:10.1093/jn/131.9.2491S
